# Vesicle trafficking > post-Golgi trafficking > vesicle tethering > TRAPP-III-complex-specific components > component TRAPPC8/TRS85

Organism: Punica granatum
Source: MapMan bin assignment (PLAZA 5.0)

Genes assigned to this bin (1):
- PGR004G0690

Identifier: 22.3.4.7.1
Parent bin: Vesicle trafficking > post-Golgi trafficking > vesicle tethering > TRAPP-III-complex-specific components
